# Hepatitis C - Desmodus rotundus (common vampire bat)
KEGG pathway dro05160
Organism: Desmodus rotundus (common vampire bat) (Eukaryotes > Animals > Mammals > Chiroptera)
Genes are placed on KEGG's reference pathway by orthology. The organism may not use every step.
Class: Human Diseases > Infectious disease: viral

Interactions and regulation (reference wiring, genes placed by orthology):
  2-5A activates OAS3/OAS1/112317826 [OAS] and RNASEL.
  RIGI activates MAVS.
  MAVS indirectly activates CHUK/IKBKB/IKBKG.
  MAVS binds TRAF3.
  TRAF3 indirectly activates the complex of TBK1 + IKBKE.
  The complex of TBK1 + IKBKE activates IRF3/IRF7 by phosphorylation.
  IRF3/IRF7 induces expression of IFNB1 group (IFNB1, 112297048 [IFNA], 112302798 [IFNA], 112302800 [IFNA]), IFNG, TNF and CXCL10.
  CHUK/IKBKB/IKBKG phosphorylates NFKBIA.
  NFKB1/RELA dissociates from NFKBIA.
  NFKB1/RELA induces expression of TNF and CXCL10.
  EIF2AK2 activates EIF2S1.
  EIF2AK2 activates CHUK/IKBKB/IKBKG by phosphorylation.
  TLR3 activates TICAM1.
  TICAM1 activates TRAF3 and the complex of TRAF6 + RIPK1.
  IFNB1 group activates the complex of IFNAR1 + IFNAR2.
  The complex of IFNAR1 + IFNAR2 binds JAK1/TYK2.
  JAK1/TYK2 activates STAT1/STAT2 by phosphorylation.
  STAT1/STAT2 binds IRF9.
  IRF9 induces expression of OAS3/OAS1/112317826 [OAS], EIF2AK2, IRF7, MX2/112305998 [MX] and RSAD2.
  SOCS3 inhibits STAT1/STAT2.
  EGF activates EGFR.
  EGFR binds GRB2.
  GRB2 binds SOS1/SOS2.
  SOS1/SOS2 activates HRAS group (HRAS, KRAS, NRAS, 112304041 [KRAS]).
  HRAS group activates BRAF/RAF1/ARAF.
  BRAF/RAF1/ARAF activates MAP2K1/MAP2K2.
  MAP2K1/MAP2K2 activates MAPK1/MAPK3 by phosphorylation.
  PIK3R2 group (PIK3R2, PIK3R3, PIK3R1, PIK3CD, PIK3CA, PIK3CB) activates Phosphatidylinositol-3,4,5-trisphosphate.
  Phosphatidylinositol-3,4,5-trisphosphate activates AKT1/AKT3/AKT2 by phosphorylation.
  AKT1/AKT3/AKT2 inhibits GSK3B, BAD and CDKN1A by phosphorylation.
  GSK3B inhibits CTNNB1.
  PPP2R1B group (PPP2R1B, PPP2R2D, PPP2R2A, PPP2R2C, PPP2R2B, PPP2CB, PPP2CA, 112303160 [PPP2R1]) indirectly inhibits STAT1/STAT2.
  PIAS1 inhibits STAT1/STAT2.
  YWHAQ group (YWHAQ, YWHAB, YWHAZ, YWHAE, YWHAH, YWHAG) inhibits BRAF/RAF1/ARAF.
  TNF activates TNFRSF1A.
  TNFRSF1A binds TRADD.
  TRADD activates TRAF2 and FADD.
  TRAF2 indirectly activates CHUK/IKBKB/IKBKG.
  CHUK/IKBKB/IKBKG activates NFKBIA.
  FADD activates CASP8.
  CASP8 activates BID and CASP3.
  BID activates BAX and BAK1.
  BAK1 activates CYCS/112320658 [CYC]/112322221 [CYC].
  CYCS/112320658 [CYC]/112322221 [CYC] activates CASP9.
  CASP9 activates CASP3.
  BAX activates CYCS/112320658 [CYC]/112322221 [CYC].
  TP53 induces expression of CDKN1A.
  CDKN1A inhibits CDK2/CDK4/CDK6.
  CDK2/CDK4/CDK6 activates RB1.
  RB1 dissociates from E2F1/E2F2/E2F3.
  PSME3 activates the complex of RXRA + NR1H3.
  The complex of RXRA + NR1H3 induces expression of CCND1, CDK4 and MYC.
  The complex of RXRA + PPARA induces expression of CCND1, CDK4 and MYC.
  FASLG activates FAS.
  FAS activates FADD.
  CFLAR inhibits CASP8.
  APAF1 binds CASP9.

Genes:
  PIK3CD (112299448): phosphatidylinositol 4,5-bisphosphate 3-kinase catalytic subunit delta isoform [K00922; EC 2.7.1.153]
  PIK3CA (112307667): phosphatidylinositol 4,5-bisphosphate 3-kinase catalytic subunit alpha isoform [K00922; EC 2.7.1.153]
  PIK3CB (112310002): phosphatidylinositol 4,5-bisphosphate 3-kinase catalytic subunit beta isoform isoform X1 [K00922; EC 2.7.1.153]
  RNASEL (112296814): 2-5A-dependent ribonuclease [K01165]
  APAF1 (112321814): apoptotic protease-activating factor 1 [K02084]
  CDK4 (112319119): cyclin-dependent kinase 4 [K02089; EC 2.7.11.22]
  CDK6 (112319896): cyclin-dependent kinase 6 [K02091; EC 2.7.11.22]
  CTNNB1 (112309496): catenin beta-1 [K02105]
  BAD (112317275): bcl2-associated agonist of cell death [K02158]
  BAX (112310132): apoptosis regulator BAX [K02159]
  CASP3 (112306749): caspase-3 isoform X1 [K02187; EC 3.4.22.56]
  CDK2 (112319068): cyclin-dependent kinase 2 [K02206; EC 2.7.11.22]
  FADD (112317320): FAS-associated death domain protein [K02373]
  NFKB1 (112317867): nuclear factor NF-kappa-B p105 subunit isoform X1 [K02580]
  PIK3R2 (112305224): phosphatidylinositol 3-kinase regulatory subunit beta [K02649]
  PIK3R3 (112314466): phosphoinositide-3-kinase regulatory subunit alpha/beta/delta [K02649]
  PIK3R1 (112321016): phosphatidylinositol 3-kinase regulatory subunit alpha isoform X1 [K02649]
  HRAS (112317099): GTPase HRas isoform X1 [K02833]
  RIPK1 (112297551): receptor-interacting serine/threonine-protein kinase 1 isoform X1 [K02861; EC 2.7.11.1]
  GSK3B (112320540): glycogen synthase kinase-3 beta isoform X1 [K03083; EC 2.7.11.26]
  SOS1 (112297971): son of sevenless homolog 1 isoform X1 [K03099]
  SOS2 (112310995): son of sevenless homolog 2 [K03099]
  TNF (112302067): tumor necrosis factor isoform X1 [K03156]
  TNFRSF1A (112321955): tumor necrosis factor receptor superfamily member 1A [K03158]
  TRADD (112300831): tumor necrosis factor receptor type 1-associated DEATH domain protein isoform X1 [K03171]
  TRAF2 (112306448): TNF receptor-associated factor 2 [K03173; EC 2.3.2.27]
  TRAF3 (112311693): TNF receptor-associated factor 3 [K03174]
  TRAF6 (112303407): TNF receptor-associated factor 6 isoform X1 [K03175; EC 2.3.2.27]
  EIF2S1 (112311304): eukaryotic translation initiation factor 2 subunit 1 [K03237]
  112301555: LOW QUALITY PROTEIN: eukaryotic translation initiation factor 3 subunit E-like [K03250]
  EIF3E (112315400): eukaryotic translation initiation factor 3 subunit E [K03250]
  112303160: serine/threonine-protein phosphatase 2A 65 kDa regulatory subunit A alpha isoform-like [K03456]
  PPP2R1B (112314247): serine/threonine-protein phosphatase 2A 65 kDa regulatory subunit A beta isoform [K03456]
  PPP2R2D (112300238): serine/threonine-protein phosphatase 2A 55 kDa regulatory subunit B delta isoform isoform X1 [K04354]
  PPP2R2A (112305238): serine/threonine-protein phosphatase 2A 55 kDa regulatory subunit B alpha isoform isoform X1 [K04354]
  PPP2R2C (112316681): protein phosphatase 2, regulatory subunit B, gamma [K04354]
  PPP2R2B (112319536): serine/threonine-protein phosphatase 2A 55 kDa regulatory subunit B beta isoform isoform X1 [K04354]
  EGF (112296254): pro-epidermal growth factor isoform X1 [K04357]
  EGFR (112306912): epidermal growth factor receptor [K04361; EC 2.7.10.1]
  GRB2 (112298645): growth factor receptor-bound protein 2 [K04364]
  BRAF (112299790): serine/threonine-protein kinase B-raf [K04365; EC 2.7.11.1]
  RAF1 (112301126): RAF proto-oncogene serine/threonine-protein kinase isoform X1 [K04366; EC 2.7.11.1]
  MAP2K1 (112311345): dual specificity mitogen-activated protein kinase kinase 1 [K04368; EC 2.7.12.2]
  MAP2K2 (112312483): dual specificity mitogen-activated protein kinase kinase 2 [K04369; EC 2.7.12.2]
  MAPK1 (112301746): mitogen-activated protein kinase 1 [K04371; EC 2.7.11.24]
  MAPK3 (112304801): mitogen-activated protein kinase 3 [K04371; EC 2.7.11.24]
  MYC (112315592): myc proto-oncogene protein [K04377]
  PPP2CB (112306709): serine/threonine-protein phosphatase 2A catalytic subunit beta isoform [K04382; EC 3.1.3.16]
  PPP2CA (112318081): serine/threonine-protein phosphatase 2A catalytic subunit alpha isoform [K04382; EC 3.1.3.16]
  FASLG (112297049): tumor necrosis factor ligand superfamily member 6 [K04389]
  FAS (112307358): tumor necrosis factor receptor superfamily member 6 [K04390]
  CASP8 (112307787): caspase-8 [K04398; EC 3.4.22.61]
  CASP9 (112299456): caspase-9 [K04399; EC 3.4.22.62]
  TP53 (112308825): cellular tumor antigen p53 [K04451]
  AKT1 (112311458): RAC-alpha serine/threonine-protein kinase isoform X1 [K04456; EC 2.7.11.1]
  AKT3 (112318919): RAC-gamma serine/threonine-protein kinase [K04456; EC 2.7.11.1]
  AKT2 (112320130): RAC-beta serine/threonine-protein kinase [K04456; EC 2.7.11.1]
  CHUK (112300474): LOW QUALITY PROTEIN: inhibitor of nuclear factor kappa-B kinase subunit alpha [K04467; EC 2.7.11.10]
  CCND1 (112317273): G1/S-specific cyclin-D1 [K04503]
  IFNG (112319176): interferon gamma [K04687]
  STAT3 (112298562): signal transducer and activator of transcription 3 isoform X1 [K04692]
  IRF9 (112301148): LOW QUALITY PROTEIN: interferon regulatory factor 9 [K04693]
  SOCS3 (112298802): suppressor of cytokine signaling 3 [K04696]
  PIAS1 (112311778): E3 SUMO-protein ligase PIAS1 [K04706; EC 2.3.2.-]
  CFLAR (112307654): CASP8 and FADD-like apoptosis regulator isoform X1 [K04724]
  BID (112310499): BH3-interacting domain death agonist [K04726]
  NFKBIA (112296519): NF-kappa-B inhibitor alpha [K04734]
  RELA (112317202): transcription factor p65 [K04735]
  IFNAR1 (112305552): interferon alpha/beta receptor 1 [K05130]
  IFNAR2 (112305536): interferon alpha/beta receptor 2 [K05131]
  TLR3 (112306726): toll-like receptor 3 [K05401]
  TBK1 (112319039): serine/threonine-protein kinase TBK1 [K05410; EC 2.7.11.10]
  IRF3 (112310089): interferon regulatory factor 3 [K05411]
  112297048: interferon alpha [K05414]
  112302798: interferon alpha [K05414]
  112302800: interferon alpha [K05414]
  IFNB1 (112300024): interferon beta [K05415]
  TICAM1 (112312662): TIR domain-containing adapter molecule 1 [K05842]
  CLDN2 (112296885): claudin-2 [K06087]
  CLDN20 (112297137): claudin-20 [K06087]
  CLDN6 (112298480): claudin-6 [K06087]
  CLDN9 (112298481): claudin-9 [K06087]
  CLDN19 (112299540): claudin-19 [K06087]
  CLDN16 (112300910): LOW QUALITY PROTEIN: claudin-16 [K06087]
  CLDN1 (112300966): claudin-1 [K06087]
  CLDN5 (112301928): claudin-5 [K06087]
  CLDN17 (112304019): claudin-17 [K06087]
  CLDN8 (112304029): claudin-8 [K06087]
  CLDN14 (112304110): claudin-14 [K06087]
  CLDN11 (112304835): claudin-11 [K06087]
  CLDN23 (112306681): LOW QUALITY PROTEIN: claudin-23 [K06087]
  CLDN22 (112306760): claudin-22 [K06087]
  112306761: putative claudin-24 [K06087]
  CLDN7 (112308639): claudin-7 [K06087]
  CLDN18 (112309977): claudin-18 isoform X1 [K06087]
  CLDN10 (112312321): claudin-10 isoform X1 [K06087]
  CLDN34 (112313306): claudin-34 [K06087]
  CLDN25 (112314173): putative claudin-25 [K06087]
  CLDN3 (112314877): claudin-3 [K06087]
  CLDN4 (112314881): claudin-4 [K06087]
  CLDN15 (112315055): claudin-15 [K06087]
  CLDN12 (112319875): claudin-12 [K06087]
  OCLN (112321073): occludin isoform X1 [K06088]
  CD81 (112317296): CD81 antigen [K06508]
  RB1 (112313044): retinoblastoma-associated protein [K06618]
  E2F3 (112309256): transcription factor E2F3 isoform X1 [K06620]
  CDKN1A (112302262): cyclin-dependent kinase inhibitor 1 [K06625]
  YWHAE (112308406): 14-3-3 protein epsilon [K06630]
  PSME3 (112298579): proteasome activator complex subunit 3 isoform X1 [K06698]
  IKBKB (112321547): inhibitor of nuclear factor kappa-B kinase subunit beta isoform X1 [K07209; EC 2.7.11.10]
  IKBKG (112296261): NF-kappa-B essential modulator isoform X1 [K07210]
  IKBKE (112318201): inhibitor of nuclear factor kappa-B kinase subunit epsilon isoform X1 [K07211; EC 2.7.11.10]
  PPARA (112321755): peroxisome proliferator-activated receptor alpha [K07294]
  112304041: GTPase KRas [K07827]
  KRAS (112318275): LOW QUALITY PROTEIN: GTPase KRas [K07827]
  NRAS (112313707): GTPase NRas [K07828]
  RXRA (112306469): retinoic acid receptor RXR-alpha [K08524]
  NR1H3 (112303327): oxysterols receptor LXR-alpha isoform X1 [K08536]
  CYCS (112306993): cytochrome c [K08738]
  112320658: cytochrome c [K08738]
  112322221: cytochrome c [K08738]
  ARAF (112322484): serine/threonine-protein kinase A-Raf [K08845; EC 2.7.11.1]
  E2F2 (112298997): transcription factor E2F2 [K09389]
  IRF7 (112317444): interferon regulatory factor 7 [K09447]
  JAK1 (112309187): tyrosine-protein kinase JAK1 [K11217; EC 2.7.10.2]
  TYK2 (112301524): non-receptor tyrosine-protein kinase TYK2 isoform X1 [K11219; EC 2.7.10.2]
  STAT1 (112307780): signal transducer and activator of transcription 1-alpha/beta isoform X1 [K11220]
  STAT2 (112319116): signal transducer and activator of transcription 2 isoform X1 [K11221]
  LDLR (112301407): low-density lipoprotein receptor [K12473]
  RIGI (112304475): probable ATP-dependent RNA helicase DDX58 isoform X1 [K12646; EC 5.6.2.6]
  MAVS (112303983): mitochondrial antiviral-signaling protein [K12648]
  CXCL10 (112319846): C-X-C motif chemokine 10 [K12671]
  SCARB1 (112310844): scavenger receptor class B member 1 [K13885]
  BAK1 (112302219): bcl-2 homologous antagonist/killer isoform X1 [K14021]
  OAS3 (112310467): 2'-5'-oligoadenylate synthase 3 [K14216; EC 2.7.7.84]
  OAS1 (112310771): 2'-5'-oligoadenylate synthase 1-like [K14216; EC 2.7.7.84]
  112317826: 2'-5'-oligoadenylate synthase 1-like [K14216; EC 2.7.7.84]
  MX2 (112304175): interferon-induced GTP-binding protein Mx2 [K14754]
  112305998: interferon-induced GTP-binding protein Mx1-like [K14754]
  RSAD2 (112298065): radical S-adenosyl methionine domain-containing protein 2 [K15045]
  EIF2AK2 (112298045): interferon-induced, double-stranded RNA-activated protein kinase [K16195; EC 2.7.11.1]
  YWHAQ (112297709): 14-3-3 protein theta [K16197]
  YWHAB (112303830): 14-3-3 protein beta/alpha [K16197]
  YWHAZ (112315411): 14-3-3 protein zeta/delta [K16197]
  YWHAH (112310514): 14-3-3 protein eta [K16198]
  YWHAG (112314844): 14-3-3 protein gamma [K16198]
  E2F1 (112303722): transcription factor E2F1 [K17454]
